MapMan bin: Solute transport > porins
Species: Oryza sativa ssp. japonica
Database: MapMan bin assignment (PLAZA 5.0)
Identifier: 24.4
Parent bin: Solute transport
Child terms with annotated genes: Solute transport > porins > voltage-gated anion channel (VDAC) (6); Solute transport > porins > outer membrane porin (OEP21) (1); Solute transport > porins > outer membrane porin (OEP23) (2); Solute transport > porins > outer membrane porin (OEP24) (1); Solute transport > porins > outer membrane porin (OEP37) (2); Solute transport > porins > outer membrane porin (OEP40) (3)

Solute transport > porins > voltage-gated anion channel (VDAC) (6):
LOC4325576, LOC4331978, LOC4327665, LOC4331551, LOC4339446, LOC4346851

Solute transport > porins > outer membrane porin (OEP21) (1):
- LOC4331258 (outer envelope pore protein 21, chloroplastic-like)

Solute transport > porins > outer membrane porin (OEP23) (2):
LOC4331331 Os04g0119300

Solute transport > porins > outer membrane porin (OEP24) (1):
LOC4334833

Solute transport > porins > outer membrane porin (OEP37) (2):
- LOC4329941 (outer envelope pore protein 37, chloroplastic)
- LOC4351810 (outer envelope pore protein 37, chloroplastic)

Solute transport > porins > outer membrane porin (OEP40) (3):
- LOC9271668 (uncharacterized LOC9271668)
- LOC4346004 (uncharacterized LOC4346004)
- LOC107276982 (uncharacterized LOC107276982)
